Organism: Lactuca sativa
Source: MapMan bin assignment (PLAZA 5.0)

Synthetase (1):
Lsat_1_v5_gn_6_69640

Bifunctional synthetase and hydrolase (2):
Lsat_1_v5_gn_1_38241 Lsat_1_v5_gn_4_93201

Hydrolase (1):
Lsat_1_v5_gn_9_5980

MapMan bin: Multi-process regulation > ppGpp (hyperphosphorylated guanylate) signalling
Identifier: 27.13
Parent bin: Multi-process regulation
Child terms with annotated genes: Multi-process regulation > ppGpp (hyperphosphorylated guanylate) signalling > ppGpp synthetase (CRSH) (1); Multi-process regulation > ppGpp (hyperphosphorylated guanylate) signalling > bifunctional ppGpp synthetase and hydrolase (RSH) (2); Multi-process regulation > ppGpp (hyperphosphorylated guanylate) signalling > ppGpp hydrolase (RSH1) (1)
